Thymidylate biosynthesis in Terriglobus roseus DSM 18391

Genome GCF_000265425.1 (Acidobacteriota); 4 of 7 orthologous groups present.

- Dcd, dCTP deaminase (COG0717; EC 3.5.4.13): TERRO_RS13500 (WP_014786249.1, 184 aa)
  dCTP + H2O + H(+) = dUTP + NH4(+)
- Dut, dUTP pyrophosphatase (dUTPase) (COG0756; EC 3.6.1.23): TERRO_RS19985 (WP_014787531.1, 145 aa)
  dUTP + H2O = dUMP + diphosphate + H(+)
- ThyX, Thymidylate synthase, FAD-dependent (COG1351; EC 2.1.1.148): TERRO_RS18775 (WP_014787287.1, 577 aa)
  dUMP + (6R)-5,10-methylene-5,6,7,8-tetrahydrofolate + NADPH + H(+) = dTMP + (6S)-5,6,7,8-tetrahydrofolate + NADP(+)
- Tmk, Thymidylate kinase (COG0125; EC 2.7.4.9): TERRO_RS09415 (WP_014785770.1, 235 aa)
  dTMP + ATP = dTDP + ADP
Not found in this genome: NrdD (COG1328), Dut2 (COG4508), ThyA (COG0207)
